ecMitoYeast (mitoYeast-GEM): ABC transporters
Organism: Saccharomyces cerevisiae S288C
10 reactions and 2 genes.

1. fatty acyl-CoA transport via ABC system (C12:0) (r_2219)
   ATP [cytoplasm] + H2O [cytoplasm] + lauroyl-CoA [cytoplasm] => ADP [cytoplasm] + H+ [cytoplasm] + lauroyl-CoA [peroxisome] + phosphate [cytoplasm]
   Genes: PXA2 and PXA1

2. fatty acyl-CoA transport via ABC system (C14:0) (r_2220)
   ATP [cytoplasm] + H2O [cytoplasm] + myristoyl-CoA [cytoplasm] => ADP [cytoplasm] + H+ [cytoplasm] + myristoyl-CoA [peroxisome] + phosphate [cytoplasm]
   Genes: PXA2 and PXA1

3. fatty acyl-CoA transport via ABC system (C16:0) (r_2221)
   ATP [cytoplasm] + H2O [cytoplasm] + palmitoyl-CoA [cytoplasm] => ADP [cytoplasm] + H+ [cytoplasm] + palmitoyl-CoA [peroxisome] + phosphate [cytoplasm]
   Genes: PXA2 and PXA1

4. fatty acyl-CoA transport via ABC system (C16:1) (r_2222)
   ATP [cytoplasm] + H2O [cytoplasm] + palmitoleoyl-CoA(4-) [cytoplasm] => ADP [cytoplasm] + H+ [cytoplasm] + phosphate [cytoplasm] + palmitoleoyl-CoA(4-) [peroxisome]
   Genes: PXA2 and PXA1

5. fatty acyl-CoA transport via ABC system (C18:0) (r_2223)
   ATP [cytoplasm] + H2O [cytoplasm] + stearoyl-CoA [cytoplasm] => ADP [cytoplasm] + H+ [cytoplasm] + phosphate [cytoplasm] + stearoyl-CoA [peroxisome]
   Genes: PXA2 and PXA1

6. fatty acyl-CoA transport via ABC system (C18:1) (r_2224)
   ATP [cytoplasm] + H2O [cytoplasm] + oleoyl-CoA [cytoplasm] => ADP [cytoplasm] + H+ [cytoplasm] + oleoyl-CoA [peroxisome] + phosphate [cytoplasm]
   Genes: PXA2 and PXA1

7. fatty acyl-CoA transport via ABC system (C20:0) (r_2225)
   ATP [cytoplasm] + H2O [cytoplasm] + icosanoyl-CoA [cytoplasm] => ADP [cytoplasm] + H+ [cytoplasm] + phosphate [cytoplasm] + icosanoyl-CoA [peroxisome]
   Genes: PXA2 and PXA1

8. fatty acyl-CoA transport via ABC system (C22:0) (r_2226)
   ATP [cytoplasm] + H2O [cytoplasm] + docosanoyl-CoA [cytoplasm] => ADP [cytoplasm] + H+ [cytoplasm] + phosphate [cytoplasm] + docosanoyl-CoA [peroxisome]
   Genes: PXA2 and PXA1

9. fatty acyl-CoA transport via ABC system (C24:0) (r_2227)
   ATP [cytoplasm] + H2O [cytoplasm] + tetracosanoyl-CoA [cytoplasm] => ADP [cytoplasm] + H+ [cytoplasm] + phosphate [cytoplasm] + tetracosanoyl-CoA [peroxisome]
   Genes: PXA2 and PXA1

10. fatty acyl-CoA transport via ABC system (C26:0) (r_2228)
   ATP [cytoplasm] + H2O [cytoplasm] + hexacosanoyl-CoA [cytoplasm] => ADP [cytoplasm] + H+ [cytoplasm] + hexacosanoyl-CoA [peroxisome] + phosphate [cytoplasm]
   Genes: PXA2 and PXA1

Genes: PXA2, PXA1